# Chloroalkane and chloroalkene degradation - Massilia forsythiae
KEGG pathway mfy00625
Organism: Massilia forsythiae (Prokaryotes > Bacteria > Betaproteobacteria > Massilia)
Genes are placed on KEGG's reference pathway by orthology. The organism may not use every step.
Only part of this genome's gene assignments is listed here.
Class: Metabolism > Xenobiotics biodegradation and metabolism

[Reactions]
  Formaldehyde => Formate. Formaldehyde + NAD+ + H2O <=> Formate + NADH + H+ (R00604, EC 1.2.1.46). Catalysed by glutathione-independent formaldehyde dehydrogenase: HH212_04945.
  2-Chloroethanol => Chloroacetaldehyde. 2-Chloroethanol + 2 Ferricytochrome c <=> Chloroacetaldehyde + 2 Ferrocytochrome c + 2 H+ (R05285, EC 1.1.2.8). Catalysed by alcohol dehydrogenase (cytochrome c): HH212_08975.
  Chloroacetaldehyde => Chloroacetic acid. Chloroacetaldehyde + NAD+ + H2O <=> Chloroacetic acid + NADH + H+ (R05286, EC 1.2.1.3). Catalysed by aldehyde dehydrogenase (NAD+): HH212_03190.
  Chloroacetic acid => Glycolate. Chloroacetic acid + H2O <=> Glycolate + Hydrochloric acid (R05287, EC 3.8.1.2). Catalysed by 2-haloacid dehalogenase: HH212_19560.
  trans-3-Chloro-2-propene-1-ol => trans-3-Chloroallyl aldehyde. trans-3-Chloro-2-propene-1-ol + NAD+ <=> trans-3-Chloroallyl aldehyde + NADH + H+ (R05233, EC 1.1.1.1). Catalysed by S-(hydroxymethyl)glutathione dehydrogenase / alcohol dehydrogenase: HH212_04120, HH212_09655.
  trans-3-Chloroallyl aldehyde => trans-3-Chloroacrylic acid. trans-3-Chloroallyl aldehyde + H2O <=> trans-3-Chloroacrylic acid + 2 H+ (R05237, EC 1.2.1.3). Catalysed by aldehyde dehydrogenase (NAD+): HH212_03190.
  cis-3-Chloro-2-propene-1-ol => cis-3-Chloroallyl aldehyde. cis-3-Chloro-2-propene-1-ol + NAD+ <=> cis-3-Chloroallyl aldehyde + NADH + H+ (R05234, EC 1.1.1.1). Catalysed by S-(hydroxymethyl)glutathione dehydrogenase / alcohol dehydrogenase: HH212_04120, HH212_09655.
  cis-3-Chloroallyl aldehyde => cis-3-Chloroacrylic acid. cis-3-Chloroallyl aldehyde + H2O <=> cis-3-Chloroacrylic acid + 2 H+ (R05238, EC 1.2.1.3). Catalysed by aldehyde dehydrogenase (NAD+): HH212_03190.
